Pathway: Limonene and pinene degradation - Rugosibacter aromaticivorans
KEGG pathway rbu00903
Organism: Rugosibacter aromaticivorans (Prokaryotes > Bacteria > Betaproteobacteria > Rugosibacter)
Projected from a reference pathway through KEGG orthologs, so not all of it need apply to this organism.
Class: Metabolism > Metabolism of terpenoids and polyketides

## Reactions
Perillyl aldehyde => Perillic acid. Perillyl aldehyde + H2O + NAD+ <=> Perillic acid + NADH + H+ (R06366, EC 1.2.1.3). Catalysed by aldehyde dehydrogenase (NAD+): PG1C_11295.
Limonene-1,2-epoxide => Limonene-1,2-diol. Limonene-1,2-epoxide + H2O <=> Limonene-1,2-diol (R05784, EC 3.3.2.8). Catalysed by limonene-1,2-epoxide hydrolase: PG1C_06850.
(4S)-Limonene-1,2-epoxide => (1R,2R,4S)-Limonene-1,2-diol. (4S)-Limonene-1,2-epoxide + H2O <=> (1R,2R,4S)-Limonene-1,2-diol (R09387, EC 3.3.2.8). Catalysed by limonene-1,2-epoxide hydrolase: PG1C_06850.
